Vitamins and Cofactor Biosynthesis in Tenacibaculum maritimum NBRC 15946 NCIMB 2154
Subsystem of EMBL GEMs Tenacibaculum maritimum NBRC 15946 NCIMB 2154, a genome-scale metabolic model of Tenacibaculum maritimum NBRC 15946 NCIMB 2154. It holds 7 reactions and 4 genes.
The model file names no subsystems; reactions are grouped by the subsystem or pathway that their identifiers have in BiGG, VMH, KEGG or MetaCyc, so a group may be only a fragment of its pathway.

- CoA + H2O => 2 H+ + Pantetheine 4'-phosphate + Adenosine 3',5'-bisphosphate in the cytosol. Acyl Carrier Protein Synthase (EC 3.6.1.-), encoded by WP_024739917.1.
- 2 S-Adenosyl-L-methionine + Coproporphyrinogen III + 2 NADPH + 2 Ferredoxin (oxidized form 4:2) => 2 CO2 + 2 5'-Deoxyadenosine + 2 H+ + 2 L-Methionine + 2 NADP+ + Protoporphyrinogen IX + 2 Ferredoxin (reduced form 4:2) in the cytosol. Oxygen Independent coproporphyrinogen-III oxidase, encoded by WP_024741955.1.
- 4-Amino-5-hydroxymethyl-2-methylpyrimidine + CTP => 4-Amino-2-methyl-5-phosphomethylpyrimidine + CDP + H+ in the cytosol. Hydroxymethylpyrimidine kinase (CTP), encoded by WP_024740466.1.
- 4-Amino-5-hydroxymethyl-2-methylpyrimidine + UTP => 4-Amino-2-methyl-5-phosphomethylpyrimidine + H+ + UDP in the cytosol. Hydroxymethylpyrimidine kinase (UTP), encoded by WP_024740466.1.
- 4-Amino-5-hydroxymethyl-2-methylpyrimidine + GTP => 4-Amino-2-methyl-5-phosphomethylpyrimidine + GDP + H+ in the cytosol. Hydroxymethylpyrimidine kinase (GTP), encoded by WP_024740466.1.
- FADH2 + H+ + 5,10-Methylenetetrahydrofolate => 5-Methyltetrahydrofolate + FAD in the cytosol. 5,10-methylenetetrahydrofolate reductase (FADH2) (EC 1.7.99.5), no gene assigned.
- D-4'-Phosphopantothenate + CTP + L-Cysteine => N-((R)-4-Phosphopantothenoyl)-L-cysteine + CDP + H+ + Phosphate in the cytosol. Phosphopantothenate-cysteine ligase (EC 6.3.2.5), encoded by WP_024739933.1.

Genes: WP_024739917.1, WP_024741955.1, WP_024740466.1, WP_024739933.1